# Glycerophospholipid metabolism - Chryseobacterium nakagawai
KEGG pathway cnk00564
Organism: Chryseobacterium nakagawai (Prokaryotes > Bacteria > Bacteroidota > Chryseobacterium)
The steps and any description are KEGG's general ones. This genome's genes are matched to them by orthology.
Class: Metabolism > Lipid metabolism

## Reactions
1,2-Diacyl-sn-glycerol => Phosphatidate. ATP + 1,2-Diacyl-sn-glycerol <=> ADP + Phosphatidate (R02240, EC 2.7.1.107). Catalysed by diacylglycerol kinase (ATP): EG343_04675.
Phosphatidylcholine => Choline phosphate + 1,2-Diacyl-sn-glycerol. Phosphatidylcholine + H2O <=> 1,2-Diacyl-sn-glycerol + Choline phosphate (R01312, EC 3.1.4.3). Catalysed by phospholipase C: EG343_12175.
sn-Glycerol 3-phosphate <=> Glycerone phosphate. sn-Glycerol 3-phosphate + NAD+ <=> Glycerone phosphate + NADH + H+ (R00842, EC 1.1.1.94). Catalysed by glycerol-3-phosphate dehydrogenase (NAD(P)+): EG343_18420.
1-Acyl-sn-glycerol 3-phosphate => Phosphatidate. Phosphatidate + CoA <=> 1-Acyl-sn-glycerol 3-phosphate + Acyl-CoA (R02241, EC 2.3.1.51). Catalysed by 1-acyl-sn-glycerol-3-phosphate acyltransferase: EG343_17390.
sn-Glycerol 3-phosphate <=> Glycerone phosphate. sn-Glycerol 3-phosphate + NADP+ <=> Glycerone phosphate + NADPH + H+ (R00844, EC 1.1.1.94). Catalysed by glycerol-3-phosphate dehydrogenase (NAD(P)+): EG343_18420.
sn-Glycerol 3-phosphate <=> Glycerone phosphate. sn-Glycerol 3-phosphate + FAD <=> Glycerone phosphate + FADH2 (R00848, EC 1.1.5.3). Catalysed by glycerol-3-phosphate dehydrogenase: EG343_16420.
sn-Glycerol 3-phosphate => CDP-glycerol. CTP + sn-Glycerol 3-phosphate <=> Diphosphate + CDP-glycerol (R00856, EC 2.7.7.39). Catalysed by glycerol-3-phosphate cytidylyltransferase: EG343_23665.
Phosphatidylethanolamine => Ethanolamine phosphate + 1,2-Diacyl-sn-glycerol. Phosphatidylethanolamine + H2O <=> 1,2-Diacyl-sn-glycerol + Ethanolamine phosphate (R02052, EC 3.1.4.3). Catalysed by phospholipase C: EG343_12175.
Phosphatidylglycerol => 1,2-Diacyl-sn-glycerol + 1,2-Diacyl-sn-glycerol. Phosphatidylglycerol + H2O <=> 1,2-Diacyl-sn-glycerol + sn-Glycerol 3-phosphate (R02027, EC 3.1.4.3). Catalysed by phospholipase C: EG343_12175.

## Modules complete in this genome
Phosphatidylethanolamine (PE) biosynthesis, PA => PS => PE (M00093)
